DHX16: predicted functional interactions
Reactome functional interaction network. Organism: Homo sapiens.

DHX16 has a predicted functional interaction (classifier score) with AKIRIN2 (0.90), DHX40 (0.96), DHX8 (0.97), ESRP2 (0.88), HABP4 (0.90), LSM2 (0.94), LSM5 (0.89), LSM6 (0.95), LSM8 (0.90), LUC7L3 (0.88), PRPF3 (0.90), PRPF31 (0.93), PRPF4 (0.92), PRPF40A (0.90), PRPF40B (0.94), RBM28 (0.89), RIGI (0.92), SNRNP27 (0.91), SNRPC (0.96), TFIP11 (0.89), TSEN54 (0.89).